superpathway of adenosine nucleotides de novo biosynthesis I

Organism: Citrus sinensis
Source: SweetorangeCyc enzyme list, placed on PMN pathways by enzyme name (computationally predicted pathway/genome database)

Identifier: PWY-7229
Pathway class: Purine Nucleotide De Novo Biosynthesis
Sub-pathways: adenosine ribonucleotides de novo biosynthesis
Linked pathways: L-aspartate -> L-aspartate biosynthesis; IMP -> Inosine-5'-phosphate Biosynthesis
Evidence in the reference record: computational

Summary (from the reference record of this pathway):
The first purine nucleotide that is synthesized de novo is IMP (IMP). IMP is converted to adenylo-succinate by the enzyme adenylosuccinate synthetase, and the latter is converted to the first adenosine nucleotide, AMP (AMP), by the action of adenylosuccinate lyase. AMP is phosphorylated to ADP and subsequently to ATP. While the first phosphorylation is catalyzed by the dedicated enzyme adenylate kinase, reactions that convert ADP to ATP are numerous and found in multiple pathways, including fueling pathways such as anaerobic respiration, TCA-aerobic respiration, fermentation, and glycolysis. However, a major source for this conversion is the ATP synthase complex, which is membrane bound and utilizes the proton gradient across membranes to phosphorylate ADP. This is the reaction depicted in this pathway. ADP can also be converted to the deoxy form dADP (dADP) by the enzyme nucleoside diphosphate reductase. Once formed, dADP can be phosphorylated into the DNA building block dATP by the broad substrate range enzyme nucleoside diphosphate kinase. In bacterial systems genetic studies indicate that the majority of de novo purine biosynthetic genes are unlinked but may act as a single unit of regulation controlled by the `purR' repressor protein [PMID 2404765].

Steps:
[adenosine ribonucleotides de novo biosynthesis]
1. L-aspartate + IMP + GTP => adenylosuccinate + phosphate + GDP + 2 H+ (EC 6.3.4.4; ADENYLOSUCCINATE-SYNTHASE-RXN)
   enzyme: adenylosuccinate synthetase, encoded by ORANGE1.1G045536M.G, ORANGE1.1G011288M.G
2. adenylosuccinate => AMP + fumarate (EC 4.3.2.2; AMPSYN-RXN)
   enzyme: adenylosuccinate lyase, encoded by ORANGE1.1G009005M.G
3. ATP + AMP <=> 2 ADP (EC 2.7.4.3; ADENYL-KIN-RXN)
   enzyme: adenylate kinase, encoded by ORANGE1.1G023790M.G, ORANGE1.1G025529M.G, ORANGE1.1G025970M.G, ORANGE1.1G022042M.G, ORANGE1.1G024067M.G, ORANGE1.1G022951M.G, ORANGE1.1G030477M.G, ORANGE1.1G017996M.G, ORANGE1.1G023080M.G
[adenosine deoxyribonucleotides de novo biosynthesis I]
4. ADP + a reduced thioredoxin => dADP + an oxidized thioredoxin + H2O (EC 1.17.4.1; ADPREDUCT-RXN)
5. ATP + dADP => ADP + dATP (EC 2.7.4.6; DADPKIN-RXN)
   no enzyme is linked to this step in the database

Genes (12): ORANGE1.1G045536M.G, ORANGE1.1G011288M.G, ORANGE1.1G009005M.G, ORANGE1.1G023790M.G, ORANGE1.1G025529M.G, ORANGE1.1G025970M.G, ORANGE1.1G022042M.G, ORANGE1.1G024067M.G, ORANGE1.1G022951M.G, ORANGE1.1G030477M.G, ORANGE1.1G017996M.G, ORANGE1.1G023080M.G
